XMP biosynthesis via de novo pathway in Mangrovibacter plantisponsor

Class: Purine metabolism. Proteins placed by automatic annotation (unreviewed entries).

Sub-pathway: XMP from IMP
Step 1 of 1: IMP dehydrogenase (EC 1.1.1.205). Genes: guaB (DES37_10569, A0A317Q2Q4)
  IMP + NAD(+) + H2O = XMP + NADH + H(+) [RHEA:11708]
